Glutamine biosynthesis in Croceimicrobium hydrocarbonivorans A20-9

Genome GCF_014524565.1 (Bacteroidota); 1 of 6 orthologous groups present.

- GdhA, Glutamate dehydrogenase (COG0334; EC 1.4.1.2;EC 1.4.1.4): H4K34_RS04425 (WP_210759616.1, 408 aa), H4K34_RS07665 (WP_210760233.1, 451 aa), H4K34_RS16715 (WP_210758528.1, 364 aa)
Not found in this genome: GlnA (COG0174), GltB1 (COG0067), GltB2 (COG0069), GltB3 (COG0070), GltD (COG0493)
